Hydrogen sulfide biosynthesis in Thermodesulforhabdus norvegica

Class: Sulfur metabolism. Proteins placed by automatic annotation (unreviewed entries).

Sub-pathway: sulfite from sulfate
Step 2 of 3: adenylyl-sulfate kinase (EC 2.7.1.25). Genes: cysC (SAMN05660836_01567, A0A1I4TWT8)
  adenosine 5'-phosphosulfate + ATP = 3'-phosphoadenylyl sulfate + ADP + H(+) [RHEA:24152]
